Isoprenoid biosynthesis in Gulosibacter molinativorax ON4

Genome GCF_003010915.2 (Actinomycetota); 15 of 18 orthologous groups present.

- GlpA, Glycerol-3-phosphate dehydrogenase (COG0578; EC 1.1.5.3): GMOLON4_RS10640 (WP_035732363.1, 569 aa)
- GpsA, Glycerol-3-phosphate dehydrogenase (COG0240; EC 1.1.1.94): GMOLON4_RS08655 (WP_084147465.1, 357 aa)
- PksG, 3-hydroxy-3-methylglutaryl CoA synthase (COG3425; EC 2.3.3.10): GMOLON4_RS11845 (WP_026937107.1, 384 aa)
- HMG1, Hydroxymethylglutaryl-CoA reductase (COG1257; EC 1.1.1.34): GMOLON4_RS11850 (WP_026937106.1, 349 aa)
- ERG12, Mevalonate kinase (COG1577; EC 2.7.1.36): GMOLON4_RS11860 (WP_245575462.1, 382 aa), GMOLON4_RS11870 (WP_084147536.1, 332 aa)
- MVD1, Mevalonate pyrophosphate decarboxylase (COG3407; EC 4.1.1.33): GMOLON4_RS11865 (WP_026937104.1, 322 aa)
- Idi, Isopentenyldiphosphate isomerase (COG1443; EC 5.3.3.2): GMOLON4_RS01970 (WP_169516554.1, 182 aa)
- LldD, Isopentenyl-diphosphate delta-isomerase (COG1304; EC 5.3.3.2): GMOLON4_RS11855 (WP_084147537.1, 403 aa)
- Dxr, 1-deoxy-D-xylulose 5-phosphate reductoisomerase (COG0743; EC 1.1.1.267): GMOLON4_RS05530 (WP_035731271.1, 366 aa)
- IspA, Geranylgeranyl pyrophosphate synthase (COG0142; EC 2.5.1.10): GMOLON4_RS02870 (WP_026936051.1, 362 aa), GMOLON4_RS13535 (WP_026937554.1, 373 aa)
- IspD, 2-C-methyl-D-erythritol 4-phosphate cytidylyltransferase (COG1211; EC 2.7.7.60): GMOLON4_RS15750 (WP_026935840.1, 409 aa)
- IspE, 4-diphosphocytidyl-2-C-methyl-D-erythritol 2-phosphate synthase (COG1947; EC 2.7.1.148): GMOLON4_RS07335 (WP_106486607.1, 305 aa)
- IspF, 2-C-methyl-D-erythritol 2,4-cyclodiphosphate synthase (COG0245; EC 4.6.1.12): GMOLON4_RS15750 (WP_026935840.1, 409 aa)
- IspG, 4-hydroxy-3-methylbut-2-enyl diphosphate synthase IspG/GcpE (COG0821; EC 1.17.7.1;EC 1.17.7.3): GMOLON4_RS05520 (WP_181244087.1, 381 aa)
- IspH, 4-Hydroxy-3-methylbut-2-enyl diphosphate reductase IspH (COG0761; EC 1.17.7.4): GMOLON4_RS07065 (WP_245575382.1, 344 aa)
Not found in this genome: DAK1 (COG2376), GldA (COG0371), ERG8 (COG3890)
